Alanine, aspartate and glutamate metabolism - Lacticaseibacillus rhamnosus GG
KEGG pathway lrh00250
Organism: Lacticaseibacillus rhamnosus GG (Prokaryotes > Bacteria > Bacilli > Lacticaseibacillus)
Projected from a reference pathway through KEGG orthologs, so not all of it need apply to this organism.
Class: Metabolism > Amino acid metabolism

## Reactions
* Succinate semialdehyde => Succinate. Succinate semialdehyde + NAD+ + H2O <=> Succinate + NADH + H+ (R00713, EC 1.2.1.16). Catalysed by succinate-semialdehyde dehydrogenase / glutarate-semialdehyde dehydrogenase: gabD (LGG_02286).
* Succinate semialdehyde => Succinate. Succinate semialdehyde + NADP+ + H2O <=> Succinate + NADPH + H+ (R00714, EC 1.2.1.16, 1.2.1.79). Catalysed by succinate-semialdehyde dehydrogenase / glutarate-semialdehyde dehydrogenase: gabD.
* L-Glutamate <=> Ammonia + 2-Oxoglutarate. L-Glutamate + NADP+ + H2O <=> 2-Oxoglutarate + Ammonia + NADPH + H+ (R00248, EC 1.4.1.13, 1.4.1.4). Catalysed by glutamate dehydrogenase (NADP+): gdhA (LGG_00607); glutamate synthase (NADPH) large chain: gltB (LGG_02531); glutamate synthase (NADPH) small chain: gltD (LGG_02530).
* L-Glutamine + 2-Oxoglutarate => L-Glutamate. 2 L-Glutamate + NADP+ <=> L-Glutamine + 2-Oxoglutarate + NADPH + H+ (R00114, EC 1.4.1.13). Catalysed by glutamate synthase (NADPH) large chain: gltB; glutamate synthase (NADPH) small chain: gltD.
* L-Glutamate => L-Glutamine. ATP + L-Glutamate + Ammonia <=> ADP + Orthophosphate + L-Glutamine (R00253, EC 6.3.1.2). Catalysed by glutamine synthetase: glnA (LGG_00536), glnA (LGG_01696).
* L-Glutamine => Ammonia + L-Glutamate. L-Glutamine + H2O <=> L-Glutamate + Ammonia (R00256, EC 3.5.1.2, 6.3.5.5). Catalysed by carbamoyl-phosphate synthase large subunit: carB (LGG_01456); carbamoyl-phosphate synthase small subunit: carA (LGG_01457); phosphoribosylformylglycinamidine synthase subunit PurQ / glutaminase: purQ (LGG_01810).
* L-Glutamine => Carbamoyl phosphate. 2 ATP + L-Glutamine + HCO3- + H2O <=> 2 ADP + Orthophosphate + L-Glutamate + Carbamoyl phosphate (R00575, EC 6.3.5.5). Catalysed by carbamoyl-phosphate synthase large subunit: carB; carbamoyl-phosphate synthase small subunit: carA.
* 2-Oxoglutaramate => 2-Oxoglutarate. 2-Oxoglutaramate + H2O <=> 2-Oxoglutarate + Ammonia (R00269, EC 3.5.1.3). Catalysed by omega-amidase: yafV (LGG_02925).
* L-Glutamine => D-Glucosamine 6-phosphate. L-Glutamine + D-Fructose 6-phosphate <=> L-Glutamate + D-Glucosamine 6-phosphate (R00768, EC 2.6.1.16). Catalysed by glutamine---fructose-6-phosphate transaminase (isomerizing): glmS (LGG_00983).
* L-Glutamine => 5-Phosphoribosylamine. 5-Phosphoribosylamine + Diphosphate + L-Glutamate <=> L-Glutamine + 5-Phospho-alpha-D-ribose 1-diphosphate + H2O (R01072, EC 2.4.2.14). Catalysed by amidophosphoribosyltransferase: purF (LGG_01808).
* 2-Oxosuccinamate => Oxaloacetate. 2-Oxosuccinamate + H2O <=> Oxaloacetate + Ammonia (R00348, EC 3.5.1.3). Catalysed by omega-amidase: yafV.
* L-Asparagine => L-Aspartate. L-Asparagine + H2O <=> L-Aspartate + Ammonia (R00485, EC 3.5.1.1). Catalysed by L-asparaginase: ansA (LGG_02256).
* L-Aspartate => Fumarate. L-Aspartate <=> Fumarate + Ammonia (R00490, EC 4.3.1.1). Catalysed by aspartate ammonia-lyase: aspA (LGG_02872).
* L-Aspartate <=> D-Aspartate (R00491, EC 5.1.1.13). Catalysed by aspartate racemase: racD (LGG_00258).
* L-Aspartate <=> L-Asparagine. ATP + L-Aspartate + L-Glutamine + H2O <=> AMP + Diphosphate + L-Asparagine + L-Glutamate (R00578, EC 6.3.5.4). Catalysed by asparagine synthase (glutamine-hydrolysing): asnB (LGG_02175).
* L-Aspartate => N6-(1,2-Dicarboxyethyl)-AMP. GTP + IMP + L-Aspartate <=> GDP + Orthophosphate + N6-(1,2-Dicarboxyethyl)-AMP (R01135, EC 6.3.4.4). Catalysed by adenylosuccinate synthase: purA (LGG_00133).
* N6-(1,2-Dicarboxyethyl)-AMP => Fumarate. N6-(1,2-Dicarboxyethyl)-AMP <=> Fumarate + AMP (R01083, EC 4.3.2.2). Catalysed by adenylosuccinate lyase: purB (LGG_01079).
* L-Aspartate => N-Carbamoyl-L-aspartate. Carbamoyl phosphate + L-Aspartate <=> Orthophosphate + N-Carbamoyl-L-aspartate (R01397, EC 2.1.3.2). Catalysed by aspartate carbamoyltransferase catalytic subunit: pyrB (LGG_01459).
* L-Aspartate => N-(L-Arginino)succinate. ATP + L-Citrulline + L-Aspartate <=> AMP + Diphosphate + N-(L-Arginino)succinate (R01954, EC 6.3.4.5). Catalysed by argininosuccinate synthase: argG (LGG_02817).
* N-(L-Arginino)succinate => Fumarate. N-(L-Arginino)succinate <=> Fumarate + L-Arginine (R01086, EC 4.3.2.1). Catalysed by argininosuccinate lyase: argH (LGG_02818).
